Organism: Cenchrus purpureus
Source: MapMan bin assignment (PLAZA 5.0)

Genes assigned to this bin (3):
- GWHGAORA021817
- GWHGAORA021818
- GWHGAORA062672

MapMan bin: Cytoskeleton organisation > microtubular network > microtubule Tubulin heterodimer formation > gamma-Tubulin Ring Complex (gamma-TuRC) > component GCP6
Identifier: 20.1.2.1.6
Parent bin: Cytoskeleton organisation > microtubular network > microtubule Tubulin heterodimer formation > gamma-Tubulin Ring Complex (gamma-TuRC)
